Oxidative phosphorylation in Pseudonaja textilis

Class: Energy metabolism. Proteins placed by automatic annotation (unreviewed entries).

Other members. Genes: LOC113448221 (A0A670Y4N4), COX4I1 (A0A670Y8B7), LOC113443648 (A0A670YLD0), COX6A1 (A0A670YWD9), ENSPTXG00000010228.1 (A0A670YZ72), COX5A (A0A670Z9I8)
